AMP biosynthesis via salvage pathway in Leptidea sinapis

Class: Purine metabolism. Proteins placed by automatic annotation (unreviewed entries).

Sub-pathway: AMP from adenine
Step 1 of 1: adenine phosphoribosyltransferase (EC 2.4.2.7). Genes: LSINAPIS_LOCUS641 (A0A5E4PLS0)
  AMP + diphosphate = 5-phospho-alpha-D-ribose 1-diphosphate + adenine [RHEA:16609]

Sub-pathway: AMP from adenosine
Step 1 of 1: adenosine kinase (EC 2.7.1.20). Genes: LSINAPIS_LOCUS11204 (A0A5E4QSE4)
  adenosine + ATP = AMP + ADP + H(+) [RHEA:20824]
